DTTP biosynthesis in Mycolicibacterium chlorophenolicum

Class: Pyrimidine metabolism. Proteins placed by automatic annotation (unreviewed entries).

Member: thymidylate synthase (EC 2.1.1.45). Genes: thyA (MCHLDSM_02285, A0A0J6W8Z1)
  dUMP + (6R)-5,10-methylene-5,6,7,8-tetrahydrofolate = 7,8-dihydrofolate + dTMP [RHEA:12104]
Member: thymidylate synthase (FAD) (EC 2.1.1.148). Genes: thyX (MCHLDSM_02277, A0A0J6W4X3)
  dUMP + (6R)-5,10-methylene-5,6,7,8-tetrahydrofolate + NADPH + H(+) = dTMP + (6S)-5,6,7,8-tetrahydrofolate + NADP(+) [RHEA:29043]
